Carbohydrate-active enzymes of one genome, by CAZy family (locus or protein name [GenBank protein]).
Glycoside Hydrolases (GH) in 21 proteins; GlycosylTransferases (GT) in 20 proteins; Carbohydrate-Binding Modules (CBM) in 9 proteins

GH2
  AB4G92_01540 [XDK71846.1]
GH8
  AB4G92_08560 [XDK71207.1]
GH13
  AB4G92_08470 (GtfA) [XDK71191.1]
  AB4G92_00440 [XDK71651.1]
GH31
  AB4G92_05655 [XDK70686.1]
GH36
  AB4G92_04935 [XDK72458.1]
GH42
  AB4G92_06005 [XDK70745.1]
GH53
  AB4G92_07370 (fragment) [XDK70994.1]
  AB4G92_07375 [XDK70995.1]
GH65
  AB4G92_00295 [XDK71624.1]
GH70
  AB4G92_07435 [XDK71003.1]
GH73
  AB4G92_07530 [XDK71018.1]
  AB4G92_07545 [XDK71021.1]
  AB4G92_07960 [XDK71097.1]
  AB4G92_07080 [XDK70952.1]
  AB4G92_09805 [XDK71441.1]
GH73+CBM50+CBM50+CBM50+CBM50
  AB4G92_10020 [XDK71481.1]
GHnc
  AB4G92_06120 [XDK70767.1]
  AB4G92_04615 [XDK72399.1]
  AB4G92_04605 [XDK72397.1]
GT2
  AB4G92_07590 [XDK71030.1]
  AB4G92_10210 [XDK71516.1]
  AB4G92_07520 [XDK71016.1]
  AB4G92_08565 [XDK71208.1]
  AB4G92_01665 [XDK71871.1]
GT4
  AB4G92_00425 (Asp1) [XDK71648.1]
  AB4G92_07315 [XDK72534.1]
  AB4G92_07320 [XDK70984.1]
  AB4G92_07560 (WaaB) [XDK71024.1]
  AB4G92_06905 [XDK70920.1]
  AB4G92_00430 [XDK71649.1]
GT8
  AB4G92_05070 [XDK72483.1]
GT28
  AB4G92_03310 (MurG) [XDK72150.1]
GT51
  AB4G92_06970 [XDK70933.1]
  AB4G92_04985 [XDK72468.1]
GT111
  AB4G92_07595 [XDK71031.1]
GT113
  AB4G92_07555 [XDK71023.1]
GT119
  AB4G92_02575 [XDK72040.1]
  AB4G92_03550 [XDK72196.1]
GT125
  AB4G92_07575 [XDK71027.1]
CBM34+GH13
  AB4G92_08810 [XDK71251.1]
CBM50
  AB4G92_02235 [XDK71977.1]
  AB4G92_06705 [XDK70881.1]
  AB4G92_08755 [XDK71241.1]
  AB4G92_07195 [XDK70974.1]
  AB4G92_07205 [XDK70976.1]
  AB4G92_09840 [XDK71447.1]
CBM50+CBM50
  AB4G92_03485 [XDK72183.1]

Name of this entry: Limosilactobacillus reuteri BG-R33 (DSM 33633).